Nucleotides and nucleic acids in Streptomyces alboflavus MDJK44
Subsystem of EMBL GEMs Streptomyces alboflavus MDJK44, a genome-scale metabolic model of Streptomyces alboflavus MDJK44. It holds 4 reactions and 1 gene.
The model file names no subsystems; reactions are grouped by the subsystem or pathway that their identifiers have in BiGG, VMH, KEGG or MetaCyc, so a group may be only a fragment of its pathway.

1. 3  nucleotidase  3  AMP (3NUCLE1), EC 3.1.3.6
   H2O + 3'-AMP → Adenosine + Phosphate  (cytosol)
   Genes: WP_087883668.1

2. 3  nucleotidase  3  UMP (3NUCLE2), EC 3.1.3.6
   H2O + 3'-UMP → Phosphate + Uridine  (cytosol)
   Genes: WP_087883668.1

3. 3  nucleotidase  3  cMP (3NUCLE3), EC 3.1.3.6
   H2O + 3'-cmp → Cytidine + Phosphate  (cytosol)
   Genes: WP_087883668.1

4. 3  nucleotidase  guanosine 3  phosphate (3NUCLE4), EC 3.1.3.6
   H2O + 3'-GMP → Guanosine + Phosphate  (cytosol)
   Genes: WP_087883668.1